D-tagatose 6-phosphate degradation in Faecalibaculum rodentium

Class: Carbohydrate metabolism. Proteins placed by automatic annotation (unreviewed entries).

Sub-pathway: D-glyceraldehyde 3-phosphate and glycerone phosphate from D-tagatose 6-phosphate
Step 1 of 2: tagatose-6-phosphate kinase (EC 2.7.1.144). Genes: AALO17_20900 (A0A140DX47)
  D-tagatofuranose 6-phosphate + ATP = D-tagatofuranose 1,6-bisphosphate + ADP + H(+) [RHEA:12420]
